Glycerolipid metabolism in Paraburkholderia fungorum
Subsystem of Paraburkholderia_fungorum_MAG_03__testmultiplegenomes_RAST_fbamodel_SEED_model (TheMEMOLab/SalmonMicrobialGenomeAtlas_SMGA), a genome-scale metabolic model of Paraburkholderia fungorum. It holds 3 reactions and 25 genes.
The model file names no subsystems; reactions are grouped by the subsystem or pathway that their identifiers have in BiGG, VMH, KEGG or MetaCyc, so a group may be only a fragment of its pathway.

reaction | equation | compartment | EC | gene rule | PMID
ATP:glycerol 3-phosphotransferase | ATP + Glycerol => ADP + H+ + Glycerol-3-phosphate | cytosol_0 | 2.7.1.30 | Paraburkholderia_fungorum_MAG_03__testmultiplegenomes.RAST.CDS.4675 or Paraburkholderia_fungorum_MAG_03__testmultiplegenomes.RAST.CDS.2816 | -
Glycerol:NAD+ oxidoreductase | NAD + Glycerol <=> NADH + H+ + D-Glyceraldehyde | cytosol_0 | 1.1.1.-, 1.1.1.1, 1.1.1.21 | Paraburkholderia_fungorum_MAG_03__testmultiplegenomes.RAST.CDS.2669 or Paraburkholderia_fungorum_MAG_03__testmultiplegenomes.RAST.CDS.6688 or Paraburkholderia_fungorum_MAG_03__testmultiplegenomes.RAST.CDS.6051 or Paraburkholderia_fungorum_MAG_03__testmultiplegenomes.RAST.CDS.5274 or Paraburkholderia_fungorum_MAG_03__testmultiplegenomes.RAST.CDS.1285 or Paraburkholderia_fungorum_MAG_03__testmultiplegenomes.RAST.CDS.6548 or Paraburkholderia_fungorum_MAG_03__testmultiplegenomes.RAST.CDS.5111 | -
D-Glyceraldehyde:NAD+ oxidoreductase | H2O + NAD + D-Glyceraldehyde => NADH + 2 H+ + Glycerate | cytosol_0 | 1.2.1.3 | Paraburkholderia_fungorum_MAG_03__testmultiplegenomes.RAST.CDS.5110 or Paraburkholderia_fungorum_MAG_03__testmultiplegenomes.RAST.CDS.3574 or Paraburkholderia_fungorum_MAG_03__testmultiplegenomes.RAST.CDS.5297 or Paraburkholderia_fungorum_MAG_03__testmultiplegenomes.RAST.CDS.5239 or Paraburkholderia_fungorum_MAG_03__testmultiplegenomes.RAST.CDS.4203 or Paraburkholderia_fungorum_MAG_03__testmultiplegenomes.RAST.CDS.6371 or Paraburkholderia_fungorum_MAG_03__testmultiplegenomes.RAST.CDS.6638 or Paraburkholderia_fungorum_MAG_03__testmultiplegenomes.RAST.CDS.1120 or Paraburkholderia_fungorum_MAG_03__testmultiplegenomes.RAST.CDS.4312 or Paraburkholderia_fungorum_MAG_03__testmultiplegenomes.RAST.CDS.6065 or Paraburkholderia_fungorum_MAG_03__testmultiplegenomes.RAST.CDS.3573 or Paraburkholderia_fungorum_MAG_03__testmultiplegenomes.RAST.CDS.5848 or Paraburkholderia_fungorum_MAG_03__testmultiplegenomes.RAST.CDS.5956 or Paraburkholderia_fungorum_MAG_03__testmultiplegenomes.RAST.CDS.6050 or Paraburkholderia_fungorum_MAG_03__testmultiplegenomes.RAST.CDS.3015 or Paraburkholderia_fungorum_MAG_03__testmultiplegenomes.RAST.CDS.2176 | -

Genes: Paraburkholderia_fungorum_MAG_03__testmultiplegenomes.RAST.CDS.4675, Paraburkholderia_fungorum_MAG_03__testmultiplegenomes.RAST.CDS.2816, Paraburkholderia_fungorum_MAG_03__testmultiplegenomes.RAST.CDS.2669, Paraburkholderia_fungorum_MAG_03__testmultiplegenomes.RAST.CDS.6688, Paraburkholderia_fungorum_MAG_03__testmultiplegenomes.RAST.CDS.6051, Paraburkholderia_fungorum_MAG_03__testmultiplegenomes.RAST.CDS.5274, Paraburkholderia_fungorum_MAG_03__testmultiplegenomes.RAST.CDS.1285, Paraburkholderia_fungorum_MAG_03__testmultiplegenomes.RAST.CDS.6548, Paraburkholderia_fungorum_MAG_03__testmultiplegenomes.RAST.CDS.5111, Paraburkholderia_fungorum_MAG_03__testmultiplegenomes.RAST.CDS.5110, Paraburkholderia_fungorum_MAG_03__testmultiplegenomes.RAST.CDS.3574, Paraburkholderia_fungorum_MAG_03__testmultiplegenomes.RAST.CDS.5297, Paraburkholderia_fungorum_MAG_03__testmultiplegenomes.RAST.CDS.5239, Paraburkholderia_fungorum_MAG_03__testmultiplegenomes.RAST.CDS.4203, Paraburkholderia_fungorum_MAG_03__testmultiplegenomes.RAST.CDS.6371, Paraburkholderia_fungorum_MAG_03__testmultiplegenomes.RAST.CDS.6638, Paraburkholderia_fungorum_MAG_03__testmultiplegenomes.RAST.CDS.1120, Paraburkholderia_fungorum_MAG_03__testmultiplegenomes.RAST.CDS.4312, Paraburkholderia_fungorum_MAG_03__testmultiplegenomes.RAST.CDS.6065, Paraburkholderia_fungorum_MAG_03__testmultiplegenomes.RAST.CDS.3573, Paraburkholderia_fungorum_MAG_03__testmultiplegenomes.RAST.CDS.5848, Paraburkholderia_fungorum_MAG_03__testmultiplegenomes.RAST.CDS.5956, Paraburkholderia_fungorum_MAG_03__testmultiplegenomes.RAST.CDS.6050, Paraburkholderia_fungorum_MAG_03__testmultiplegenomes.RAST.CDS.3015, Paraburkholderia_fungorum_MAG_03__testmultiplegenomes.RAST.CDS.2176